Malonyl-CoA biosynthesis in Vagococcus salmoninarum

Class: Lipid metabolism. Proteins placed by automatic annotation (unreviewed entries).

Sub-pathway: malonyl-CoA from acetyl-CoA
Step 1 of 1: biotin carboxylase (EC 6.3.4.14). Genes: CBF35_14600 (A0A429ZC03)
  N(6)-biotinyl-L-lysyl-[protein] + hydrogencarbonate + ATP = N(6)-carboxybiotinyl-L-lysyl-[protein] + ADP + phosphate + H(+) [RHEA:13501]
Step 1 of 1: acetyl-CoA carboxytransferase (EC 2.1.3.15). Genes: accD (CBF35_14605, A0A429ZC09), accA (CBF35_14610, A0A429ZC12)
  N(6)-carboxybiotinyl-L-lysyl-[protein] + acetyl-CoA = N(6)-biotinyl-L-lysyl-[protein] + malonyl-CoA [RHEA:54728]
